UMP biosynthesis via de novo pathway in Leishmania major

Class: Pyrimidine metabolism. Proteins placed by automatic annotation (unreviewed entries).

Sub-pathway: UMP from orotate
Step 2 of 2: orotidine-5'-phosphate decarboxylase (EC 4.1.1.23). Genes: LMJF_16_0550 (Q4QEW5)
  orotidine 5'-phosphate + H(+) = UMP + CO2 [RHEA:11596]
